Organism: Grimontia hollisae FDAARGOS 111, genome GCF_001558255.2 (Gammaproteobacteria); 5 of 5 orthologous groups of one pathway present.

- GcvP1, Glycine cleavage system protein P (pyridoxal-binding), N-terminal domain (COG0403; EC 1.4.4.2): AL542_RS01155 (WP_005502801.1, 954 aa)
  N(6)-[(R)-lipoyl]-L-lysyl-[glycine-cleavage complex H protein] + glycine + H(+) = N(6)-[(R)-S(8)-aminomethyldihydrolipoyl]-L-lysyl-[glycine-cleavage complex H protein] + CO2
- GcvP2, Glycine cleavage system protein P (pyridoxal-binding), C-terminal domain (COG1003; EC 1.4.4.2): AL542_RS01155 (WP_005502801.1, 954 aa)
  N(6)-[(R)-lipoyl]-L-lysyl-[glycine-cleavage complex H protein] + glycine + H(+) = N(6)-[(R)-S(8)-aminomethyldihydrolipoyl]-L-lysyl-[glycine-cleavage complex H protein] + CO2
- GcvT, Glycine cleavage system protein T (aminomethyltransferase) (COG0404; EC 2.1.2.10): AL542_RS01175 (WP_005502794.1, 372 aa)
  N(6)-[(R)-S(8)-aminomethyldihydrolipoyl]-L-lysyl-[protein] + (6S)-5,6,7,8-tetrahydrofolate = N(6)-[(R)-dihydrolipoyl]-L-lysyl-[protein] + (6R)-5,10-methylene-5,6,7,8-tetrahydrofolate + NH4(+)
- GcvH, Glycine cleavage system protein H (lipoate-binding) (COG0509): AL542_RS01160 (WP_005502799.1, 125 aa), AL542_RS07065 (WP_005501956.1, 130 aa)
- Lpd, Dihydrolipoyl dehydrogenase (COG1249; EC 1.8.1.4): AL542_RS07440 (WP_005502091.1, 475 aa), AL542_RS08530 (WP_005501393.1, 483 aa), AL542_RS09465 (WP_005501763.1, 451 aa), AL542_RS10495 (WP_040527927.1, 471 aa), AL542_RS17995 (WP_005505734.1, 726 aa)
  N(6)-[(R)-dihydrolipoyl]-L-lysyl-[protein] + NAD(+) = N(6)-[(R)-lipoyl]-L-lysyl-[protein] + NADH + H(+)

Pathway or system: Glycine cleavage.
